7,8-dihydroneopterin triphosphate biosynthesis in Pseudonocardia thermophila

Class: Cofactor biosynthesis. Proteins placed by automatic annotation (unreviewed entries).

Sub-pathway: 7,8-dihydroneopterin triphosphate from GTP
Step 1 of 1: GTP cyclohydrolase I (EC 3.5.4.16). Genes: folE (SAMN05443637_110150, A0A1M6UL57)
  GTP + H2O = 7,8-dihydroneopterin 3'-triphosphate + formate + H(+) [RHEA:17473]
